Dimethylallyl diphosphate biosynthesis in Leptospirillum ferriphilum YSK

Class: Isoprenoid biosynthesis. Proteins placed by automatic annotation (unreviewed entries).

Sub-pathway: dimethylallyl diphosphate from (2E)-4-hydroxy-3-methylbutenyl diphosphate
Step 1 of 1: 4-hydroxy-3-methylbut-2-enyl diphosphate reductase (EC 1.17.7.4). Genes: ispH (Y981_03795, A0A059XTR6)
  dimethylallyl diphosphate + 2 oxidized [2Fe-2S]-[ferredoxin] + H2O = (2E)-4-hydroxy-3-methylbut-2-enyl diphosphate + 2 reduced [2Fe-2S]-[ferredoxin] + 2 H(+) [RHEA:24825]
  isopentenyl diphosphate + 2 oxidized [2Fe-2S]-[ferredoxin] + H2O = (2E)-4-hydroxy-3-methylbut-2-enyl diphosphate + 2 reduced [2Fe-2S]-[ferredoxin] + 2 H(+) [RHEA:24488]
